Ribosome 50S subunit in Otariodibacter oris Baika1

Genome GCF_009684715.1 (Gammaproteobacteria); 31 of 33 orthologous groups present.

- RplA, Ribosomal protein L1 (COG0081): A6A10_RS00685 (WP_121123037.1, 229 aa)
- RplB, Ribosomal protein L2 (COG0090): A6A10_RS09300 (WP_121123654.1, 273 aa)
- RplC, Ribosomal protein L3 (COG0087): A6A10_RS09315 (WP_121123660.1, 208 aa)
- RplD, Ribosomal protein L4 (COG0088): A6A10_RS09310 (WP_121123658.1, 201 aa)
- RplE, Ribosomal protein L5 (COG0094): A6A10_RS09255 (WP_121123643.1, 179 aa)
- RplF, Ribosomal protein L6P/L9E (COG0097): A6A10_RS09240 (WP_121123637.1, 177 aa)
- RplI, Ribosomal protein L9 (COG0359): A6A10_RS08435 (WP_121124066.1, 149 aa)
- RplJ, Ribosomal protein L10 (COG0244): A6A10_RS00030 (WP_121123780.1, 163 aa)
- RplK, Ribosomal protein L11 (COG0080): A6A10_RS00680 (WP_121123035.1, 142 aa)
- RplL, Ribosomal protein L7/L12 (COG0222): A6A10_RS00035 (WP_121123782.1, 123 aa)
- RplM, Ribosomal protein L13 (COG0102): A6A10_RS05005 (WP_121121369.1, 142 aa)
- RplO, Ribosomal protein L15 (COG0200): A6A10_RS09220 (WP_121123629.1, 144 aa)
- RplP, Ribosomal protein L16/L10AE (COG0197): A6A10_RS09280 (WP_121123648.1, 136 aa)
- RplQ, Ribosomal protein L17 (COG0203): A6A10_RS09185 (WP_121123615.1, 127 aa)
- RplR, Ribosomal protein L18 (COG0256): A6A10_RS09235 (WP_121123635.1, 117 aa)
- RplS, Ribosomal protein L19 (COG0335): A6A10_RS09160 (WP_121123604.1, 116 aa)
- RplT, Ribosomal protein L20 (COG0292): A6A10_RS06350 (WP_121120859.1, 117 aa)
- RplU, Ribosomal protein L21 (COG0261): A6A10_RS01255 (WP_121124339.1, 103 aa)
- RplV, Ribosomal protein L22 (COG0091): A6A10_RS09290 (WP_121123652.1, 110 aa)
- RplW, Ribosomal protein L23 (COG0089): A6A10_RS09305 (WP_121123656.1, 101 aa)
- RplX, Ribosomal protein L24 (COG0198): A6A10_RS09260 (WP_121123645.1, 103 aa)
- RplY, Ribosomal protein L25 (general stress protein Ctc) (COG1825): A6A10_RS04655 (WP_121121489.1, 95 aa)
- RpmA, Ribosomal protein L27 (COG0211): A6A10_RS01260 (WP_121124341.1, 85 aa)
- RpmB, Ribosomal protein L28 (COG0227): A6A10_RS08670 (WP_121123881.1, 78 aa)
- RpmC, Ribosomal protein L29 (COG0255): A6A10_RS09275 (WP_005539356.1, 63 aa)
- RpmD, Ribosomal protein L30/L7E (COG1841): A6A10_RS09225 (WP_121123631.1, 59 aa)
- RpmE, Ribosomal protein L31 (COG0254): A6A10_RS01035 (WP_121123174.1, 88 aa), A6A10_RS07525 (WP_121122648.1, 71 aa)
- RpmG, Ribosomal protein L33 (COG0267): A6A10_RS08665 (WP_005599764.1, 56 aa)
- RpmH, Ribosomal protein L34 (COG0230): A6A10_RS08630 (WP_121123869.1, 44 aa)
- RpmI, Ribosomal protein L35 (COG0291): A6A10_RS06355 (WP_005596065.1, 65 aa)
- RpmJ, Ribosomal protein L36 (COG0257): A6A10_RS01040 (WP_121123177.1, 41 aa), A6A10_RS09210 (WP_121123625.1, 37 aa)
Not found in this genome: RplN (COG0093), RpmF (COG0333)
